Organism: Canis lupus familiaris
Source: Rat Genome Database Pathway Ontology annotations
Evidence codes: ISO sequence orthology

Genes annotated directly: ISO from SMPDB (59):
- ABCC8 (ATP binding cassette subfamily C member 8)
- ABCC9 (ATP binding cassette subfamily C member 9)
- ADRB1 (adrenoceptor beta 1)
- AGTR1 (angiotensin II receptor type 1)
- ALG10 (ALG10 alpha-1,2-glucosyltransferase)
- ATP1A1 (ATPase Na+/K+ transporting subunit alpha 1)
- ATP1A3 (ATPase Na+/K+ transporting subunit alpha 3)
- ATP1A4 (ATPase Na+/K+ transporting subunit alpha 4)
- ATP1B1 (ATPase Na+/K+ transporting subunit beta 1)
- ATP1B2 (ATPase Na+/K+ transporting subunit beta 2)
- ATP1B3 (ATPase Na+/K+ transporting subunit beta 3)
- ATP1B4 (ATPase Na+/K+ transporting family member beta 4)
- ATP2A2 (ATPase sarcoplasmic/endoplasmic reticulum Ca2+ transporting 2)
- CACNA1C (calcium voltage-gated channel subunit alpha1 C)
- CACNA1G (calcium voltage-gated channel subunit alpha1 G)
- CACNA1H (calcium voltage-gated channel subunit alpha1 H)
- CACNA2D2 (calcium voltage-gated channel auxiliary subunit alpha2delta 2)
- CACNB1 (calcium voltage-gated channel auxiliary subunit beta 1)
- CALM1 (calmodulin 1)
- CHRM2 (cholinergic receptor muscarinic 2)
- DLG1 (discs large MAGUK scaffold protein 1)
- FXYD2 (FXYD domain containing ion transport regulator 2)
- HCN4 (hyperpolarization activated cyclic nucleotide gated potassium channel 4)
- ITPR1 (inositol 1,4,5-trisphosphate receptor type 1)
- KCNA5 (potassium voltage-gated channel subfamily A member 5)
- KCND3 (potassium voltage-gated channel subfamily D member 3)
- KCNE1 (potassium voltage-gated channel subfamily E regulatory subunit 1)
- KCNE2 (potassium voltage-gated channel subfamily E regulatory subunit 2)
- KCNH2 (potassium voltage-gated channel subfamily H member 2)
- KCNIP2 (potassium voltage-gated channel interacting protein 2)
- KCNJ11 (potassium inwardly rectifying channel subfamily J member 11)
- KCNJ2 (potassium inwardly rectifying channel subfamily J member 2)
- KCNJ3 (potassium inwardly rectifying channel subfamily J member 3)
- KCNJ4 (potassium inwardly rectifying channel subfamily J member 4)
- KCNJ5 (potassium inwardly rectifying channel subfamily J member 5)
- KCNJ8 (potassium inwardly rectifying channel subfamily J member 8)
- KCNK1 (potassium two pore domain channel subfamily K member 1)
- KCNQ1 (potassium voltage-gated channel subfamily Q member 1)
- MYLK (myosin light chain kinase)
- PLCB1 (phospholipase C beta 1)
- PLN (phospholamban)
- PRKACA (protein kinase cAMP-activated catalytic subunit alpha)
- PRKAR1A (protein kinase cAMP-dependent type I regulatory subunit alpha)
- RYR2 (ryanodine receptor 2)
- SCN5A (sodium voltage-gated channel alpha subunit 5)
- SLC8A1 (solute carrier family 8 member A1)
- SNTA1 (syntrophin alpha 1)
- SNTB1 (syntrophin beta 1)
- SNTB2 (syntrophin beta 2)
- TNNC1 (troponin C1, slow skeletal and cardiac type)
- TNNC2 (troponin C2, fast skeletal type)
- TNNI1 (troponin I1, slow skeletal type)
- TNNI2 (troponin I2, fast skeletal type)
- TNNI3 (troponin I3, cardiac type)
- TNNT1 (troponin T1, slow skeletal type)
- TNNT2 (troponin T2, cardiac type)
- TNNT3 (troponin T3, fast skeletal type)
- TPM1 (tropomyosin 1)
- TPM2 (tropomyosin 2)

Pathway: flecainde pharmacodynamics pathway
The pathway of flecainide-target interaction and of the biochemical or physiological responses to drug. The drug is an antiarrhythmic agent that acts by blocking sodium and possibly other channels in cardiomyocytes. Genetic variations can cause differences in the response of the organism to the drug.
Identifier: PW:0002033
Parent terms: is a flecainide drug pathway
